One subsystem of EMBL GEMs Nocardia rhamnosiphila NBRC 108938 NRRL B 24637, a genome-scale metabolic model of Nocardia rhamnosiphila NBRC 108938 NRRL B 24637: 3 reactions and 1 gene.
The model file names no subsystems; reactions are grouped by the subsystem or pathway that their identifiers have in BiGG, VMH, KEGG or MetaCyc, so a group may be only a fragment of its pathway.

1. Galactose 1 phosphate uridylyltransferase, EC 2.7.7.64
   Alpha-D-Galactose 1-phosphate + H+ + UTP <-> Diphosphate + UDPgalactose  (cytosol)
   Genes: WP_081876760.1

2. Beta-glucuronidase (tryptophanyl)
   H2O + Tryptophanyl-beta-D-glucuronide -> D-Glucuronate + H+ + L-Tryptophan  (cytosol)

3. Glucuronosyltransferase (tryptophanyl)
   L-Tryptophan + UDP-D-glucuronate <-> UDP + Tryptophanyl-beta-D-glucuronide  (cytosol)

Subsystem: Galactose metabolism